Pentose phosphate pathway in Sinobacterium caligoides

Class: Carbohydrate degradation. Proteins placed by automatic annotation (unreviewed entries).

Sub-pathway: D-ribose 5-phosphate from D-ribulose 5-phosphate (non-oxidative stage)
Step 1 of 1: ribose-5-phosphate isomerase (EC 5.3.1.6). Genes: rpiA (EDC56_3099, A0A3N2DGE3)
  aldehydo-D-ribose 5-phosphate = D-ribulose 5-phosphate [RHEA:14657]

Sub-pathway: D-glyceraldehyde 3-phosphate and beta-D-fructose 6-phosphate from D-ribose 5-phosphate and D-xylulose 5-phosphate (non-oxidative stage)
Step 2 of 3: transaldolase (EC 2.2.1.2). Genes: tal (EDC56_0321, A0A3N2DYA5)
  D-sedoheptulose 7-phosphate + D-glyceraldehyde 3-phosphate = D-erythrose 4-phosphate + beta-D-fructose 6-phosphate [RHEA:17053]

Sub-pathway: D-ribulose 5-phosphate from D-glucose 6-phosphate (oxidative stage)
Step 1 of 3: glucose-6-phosphate dehydrogenase (NADP(+)) (EC 1.1.1.49); glucose-6-phosphate dehydrogenase [NAD(P)(+)] (EC 1.1.1.363). Genes: zwf (EDC56_1861, A0A3N2DNP7)
  D-glucose 6-phosphate + NADP(+) = 6-phospho-D-glucono-1,5-lactone + NADPH + H(+) [RHEA:15841]
Step 2 of 3: 6-phosphogluconolactonase (EC 3.1.1.31). Genes: pgl (EDC56_1860, A0A3N2DP34)
  6-phospho-D-glucono-1,5-lactone + H2O = 6-phospho-D-gluconate + H(+) [RHEA:12556]
